Fatty acid biosynthesis in Klebsiella indica

Class: Lipid metabolism. Proteins placed by automatic annotation (unreviewed entries).

Member: enoyl-[acyl-carrier-protein] reductase (NADH) (EC 1.3.1.9). Genes: fabI (FE839_20875, A0A5R9LCA8)
  a 2,3-saturated acyl-[ACP] + NAD(+) = a (2E)-enoyl-[ACP] + NADH + H(+) [RHEA:10240]
Member: beta-ketoacyl-[acyl-carrier-protein] synthase III (EC 2.3.1.180). Genes: fabH (FE839_12710, A0A5R9LGK8)
  malonyl-[ACP] + acetyl-CoA + H(+) = 3-oxobutanoyl-[ACP] + CO2 + CoA [RHEA:12080]
Member: 3-hydroxyacyl-[acyl-carrier-protein] dehydratase (EC 4.2.1.59); trans-2-decenoyl-[acyl-carrier-protein] isomerase (EC 5.3.3.14). Genes: fabA (FE839_09020, A0A5R9LJW0)
  a (3R)-hydroxyacyl-[ACP] = a (2E)-enoyl-[ACP] + H2O [RHEA:13097]
  (3R)-hydroxydecanoyl-[ACP] = (2E)-decenoyl-[ACP] + H2O [RHEA:41860]
  (2E)-decenoyl-[ACP] = (3Z)-decenoyl-[ACP] [RHEA:23568]
Member: 3-oxoacyl-[acyl-carrier-protein] reductase (EC 1.1.1.100). Genes: fabG (FE839_12720, A0A5R9LHJ1)
  a (3R)-hydroxyacyl-[ACP] + NADP(+) = a 3-oxoacyl-[ACP] + NADPH + H(+) [RHEA:17397]
Member: beta-ketoacyl-[acyl-carrier-protein] synthase I (EC 2.3.1.41). Genes: fabB (FE839_13950, A0A5R9LG89)
  a fatty acyl-[ACP] + malonyl-[ACP] + H(+) = a 3-oxoacyl-[ACP] + holo-[ACP] + CO2 [RHEA:22836]
  (3Z)-decenoyl-[ACP] + malonyl-[ACP] + H(+) = 3-oxo-(5Z)-dodecenoyl-[ACP] + holo-[ACP] + CO2 [RHEA:54940]
Member: beta-ketoacyl-[acyl-carrier-protein] synthase I (EC 2.3.1.41); beta-ketoacyl-[acyl-carrier-protein] synthase II (EC 2.3.1.179). Genes: fabF (FE839_12730, A0A5R9LH85)
  a fatty acyl-[ACP] + malonyl-[ACP] + H(+) = a 3-oxoacyl-[ACP] + holo-[ACP] + CO2 [RHEA:22836]
  (9Z)-hexadecenoyl-[ACP] + malonyl-[ACP] + H(+) = 3-oxo-(11Z)-octadecenoyl-[ACP] + holo-[ACP] + CO2 [RHEA:55040]
Member: [acyl-carrier-protein] S-malonyltransferase (EC 2.3.1.39). Genes: mdcH (FE839_17945, A0A5R9LE77), fabD (FE839_12715, A0A5R9LGR9)
  holo-[ACP] + malonyl-CoA = malonyl-[ACP] + CoA [RHEA:41792]
Other members. Genes: accB (FE839_21950, A0A5R9L918), acpP (FE839_12725, A0A5R9LGJ8), FE839_05415 (A0A5R9LLS8), acpP (FE839_03995, A0A5R9LM87), FE839_04055 (A0A5R9LMB7), FE839_04040 (A0A5R9LMK2)
